L-isoleucine biosynthesis in Sphingomonas trueperi

Class: Amino-acid biosynthesis. Proteins placed by automatic annotation (unreviewed entries).

Sub-pathway: L-isoleucine from 2-oxobutanoate
Step 1 of 4: acetolactate synthase (EC 2.2.1.6). Genes: GGR89_001278 (A0A7X5XXM8), GGR89_001279 (A0A7X5XXT7)
  2 pyruvate + H(+) = (2S)-2-acetolactate + CO2 [RHEA:25249]
Step 2 of 4: ketol-acid reductoisomerase (NADP(+)) (EC 1.1.1.86); ketol-acid reductoisomerase [NAD(P)(+)] (EC 1.1.1.383). Genes: ilvC (GGR89_001277, A0A7X5XX46)
  (2R)-2,3-dihydroxy-3-methylbutanoate + NADP(+) = (2S)-2-acetolactate + NADPH + H(+) [RHEA:22068]
  (2R,3R)-2,3-dihydroxy-3-methylpentanoate + NADP(+) = (S)-2-ethyl-2-hydroxy-3-oxobutanoate + NADPH + H(+) [RHEA:13493]
Step 3 of 4: dihydroxy-acid dehydratase (EC 4.2.1.9). Genes: ilvD (GGR89_001726, A0A7X6BBW1)
  (2R)-2,3-dihydroxy-3-methylbutanoate = 3-methyl-2-oxobutanoate + H2O [RHEA:24809]
  (2R,3R)-2,3-dihydroxy-3-methylpentanoate = (S)-3-methyl-2-oxopentanoate + H2O [RHEA:27694]
Step 4 of 4: branched-chain-amino-acid transaminase (EC 2.6.1.42). Genes: GGR89_001137 (A0A7X5XXE1)
  L-leucine + 2-oxoglutarate = 4-methyl-2-oxopentanoate + L-glutamate [RHEA:18321]
  L-valine + 2-oxoglutarate = 3-methyl-2-oxobutanoate + L-glutamate [RHEA:24813]
  L-isoleucine + 2-oxoglutarate = (S)-3-methyl-2-oxopentanoate + L-glutamate [RHEA:24801]
